Pathway: Leukocyte transendothelial migration - Chionomys nivalis (European snow vole)
KEGG pathway cnl04670
Organism: Chionomys nivalis (European snow vole) (Eukaryotes > Animals > Mammals > Rodents)
Genes are placed on KEGG's reference pathway by orthology. The organism may not use every step.
Only part of this genome's gene assignments is listed here.
Class: Organismal Systems > Immune system

Leukocyte migaration from the blood into tissues is vital for immune surveillance and inflammation. During this diapedesis of leukocytes, the leukocytes bind to endothelial cell adhesion molecules (CAM) and then migrate across the vascular endothelium. A leukocyte adherent to CAMs on the endothelial cells moves forward by leading-edge protrusion and retraction of its tail. In this process, alphaL /beta2 integrin activates through Vav1, RhoA, which subsequently activates the kinase p160ROCK. ROCK activation leads to MLC phosphorylation, resulting in retraction of the actin cytoskeleton. Moreover, Leukocytes activate endothelial cell signals that stimulate endothelial cell retraction during localized dissociation of the endothelial cell junctions. ICAM-1-mediated signals activate an endothelial cell calcium flux and PKC, which are required for ICAM-1 dependent leukocyte migration. VCAM-1 is involved in the opening of the "endothelial passage" through which leukocytes can extravasate. In this regard, VCAM-1 ligation induces NADPH oxidase activation and the production of reactive oxygen species (ROS) in a Rac-mediated manner, with subsequent activation of matrix metallopoteinases and loss of VE-cadherin-mediated adhesion.

[Interactions and regulation (reference wiring, genes placed by orthology)]
* Rock1/Rock2 activates Myl2 group (Myl2, Myl7, Myl9, Myl10, Myl11, 130885858 [MYL12]).
* Rapgef4/Rapgef3 activates the complex of Rap1b + Rassf5.
* The complex of Rap1b + Rassf5 activates the complex of Itgb1 + Itga4, the complex of Itgal + Itgb2 and the complex of Itgam + Itgb2.
* The complex of Itgal + Itgb2 activates Vav2/Vav1/Vav3.
* The complex of Itgal + Itgb2 acts indirectly on Ptk2b.
* Ptk2b acts indirectly on Vav2/Vav1/Vav3.
* Vav2/Vav1/Vav3 activates Rac2, Cdc42/130867836 [CDC42] and Rac1.
* Jam3 binds the complex of Itgb2 + Itgam.
* F11r binds the complex of Itgb2 + Itgal.
* Msn/Ezr acts indirectly on Actb/Actg1/130875114 [ACTB_G1].
* Pik3ca group (Pik3ca, Pik3cb, Pik3cd, Pik3r2, Pik3r3, Pik3r1) acts indirectly on Rac1.
* Rac1 activates the complex of Cybb + 130863597 [CYBA] + Ncf2 + Ncf4.
* Thy1 binds the complex of Itgam + Itgb2.
* Thy1 inhibits Arhgap35/Arhgap5.
* Cxcl12 binds Cxcr4.
* Cxcr4 binds Gnai1/Gnai2/Gnai3.
* Cxcr4 acts indirectly on Ptk2b.
* Gnai1/Gnai2/Gnai3 activates Pik3ca group.
* Pik3ca group activates Itk/Txk.
* Itk/Txk activates Vav2/Vav1/Vav3.
* Jam2 binds the complex of Itgb1 + Itga4.
* Cd99l2/Cd99 binds Cd99l2/Cd99.
* Prkca/Prkcb/Prkcg acts indirectly on Ptk2, Pxn and Bcar1.
* Rock1/Rock2 activates Myl2 group by phosphorylation.
* Myl2 group activates Actb/Actg1/130875114 [ACTB_G1].
* Actb/Actg1/130875114 [ACTB_G1] binds Ctnna3/Ctnna2/Ctnna1.
* Ctnna3/Ctnna2/Ctnna1 binds Ctnnb1.
* Rap1b binds Afdn.
* Rap1b inhibits Sipa1.
* Cldn23 group (Cldn23, Cldn11, Cldn12, Cldn20, Cldn2, Cldn1, Cldn5, Cldn4, Cldn3, Cldn15, Cldn14, Cldn16, Cldn8, Cldn17, Cldn18, Cldn25, Cldn7, Cldn9, Cldn6, Cldn19, Cldn10, Ocln, Esam, 130862697 [CLDN], 130863023 [CLDN]) binds Cldn23 group.
* Cdh5 binds Ctnnd1 and Ctnnb1.
* Cdh5 dissociates from Cdh5.

[Genes]
* Pik3ca (130865845): phosphatidylinositol-4,5-bisphosphate 3-kinase catalytic subunit alpha/beta/delta [K00922; EC 2.7.1.153]
* Pik3cb (130873443): phosphatidylinositol-4,5-bisphosphate 3-kinase catalytic subunit alpha/beta/delta [K00922; EC 2.7.1.153]
* Pik3cd (130883854): phosphatidylinositol-4,5-bisphosphate 3-kinase catalytic subunit alpha/beta/delta [K00922; EC 2.7.1.153]
* Plcg1 (130881242): phosphatidylinositol phospholipase C, gamma-1 [K01116; EC 3.1.4.11]
* Mmp2 (130863516): matrix metalloproteinase-2 (gelatinase A) [K01398; EC 3.4.24.24]
* Ctnnb1 (130873966): catenin beta 1 [K02105]
* Pik3r2 (130862594): phosphoinositide-3-kinase regulatory subunit alpha/beta/delta [K02649]
* Pik3r3 (130883455): phosphoinositide-3-kinase regulatory subunit alpha/beta/delta [K02649]
* Pik3r1 (130887180): phosphoinositide-3-kinase regulatory subunit alpha/beta/delta [K02649]
* Prkca (130876971): classical protein kinase C alpha type [K02677; EC 2.7.11.13]
* Cxcr4 (130874500): C-X-C chemokine receptor type 4 [K04189]
* Rapgef4 (130864312): Rap guanine nucleotide exchange factor 4 [K04351]
* Rac1 (130871553): Ras-related C3 botulinum toxin substrate 1 [K04392]
* 130867836: cell division control protein 42 [K04393]
* Cdc42 (130883856): cell division control protein 42 [K04393]
* Mapk12 (130888470): p38 MAP kinase [K04441; EC 2.7.11.24]
* Mapk11 (130888694): p38 MAP kinase [K04441; EC 2.7.11.24]
* Mapk14 (130890476): p38 MAP kinase [K04441; EC 2.7.11.24]
* Mapk13 (130890636): p38 MAP kinase [K04441; EC 2.7.11.24]
* Rock1 (130886490): Rho-associated protein kinase 1 [K04514; EC 2.7.11.39]
* Gnai1 (130866963): guanine nucleotide-binding protein G(i) subunit alpha [K04630]
* Gnai2 (130872781): guanine nucleotide-binding protein G(i) subunit alpha [K04630]
* Gnai3 (130890223): guanine nucleotide-binding protein G(i) subunit alpha [K04630]
* Ctnnd1 (130864337): catenin (cadherin-associated protein), delta 1 [K05690]
* Ctnna3 (130861831): catenin alpha [K05691]
* Ctnna2 (130872743): catenin alpha [K05691]
* Ctnna1 (130886500): catenin alpha [K05691]
* Actb (130871006): actin beta/gamma 1 [K05692]
* 130875114: actin beta/gamma 1 [K05692]
* Actg1 (130877195): actin beta/gamma 1 [K05692]
* Actn4 (130863952): actinin alpha 1/4 [K05699]
* Actn1 (130882344): actinin alpha 1/4 [K05699]
* Vcl (130885327): vinculin [K05700]
* Afdn (130869344): afadin [K05702]
* Itgal (130879350): integrin alpha L [K05718]
* Itgb1 (130863484): integrin beta 1 [K05719]
* Ptk2 (130888579): focal adhesion kinase 1 [K05725; EC 2.7.10.2]
* Bcar1 (130863656): breast cancer anti-estrogen resistance 1 [K05726]
* Vav2 (130864494): guanine nucleotide exchange factor VAV [K05730]
* Vav1 (130875542): guanine nucleotide exchange factor VAV [K05730]
* Vav3 (130889637): guanine nucleotide exchange factor VAV [K05730]
* Arhgap35 (130865230): glucocorticoid receptor DNA-binding factor 1 [K05732]
* Pxn (130870992): paxillin [K05760]
* Msn (130867770): moesin [K05763]
* Plcg2 (130863547): phosphatidylinositol phospholipase C, gamma-2 [K05859; EC 3.1.4.11]
* Ptk2b (130884780): focal adhesion kinase 2 [K05871; EC 2.7.10.2]
* 130862697: claudin [K06087]
* Cldn23 (130862995): claudin [K06087]
* 130863023: claudin [K06087]
* Cldn11 (130865902): claudin [K06087]
* Cldn12 (130867131): claudin [K06087]
* Cldn20 (130867255): claudin [K06087]
* Cldn2 (130868087): claudin [K06087]
* Cldn1 (130871230): claudin [K06087]
* Cldn5 (130871516): claudin [K06087]
* Cldn4 (130871704): claudin [K06087]
* Cldn3 (130871741): claudin [K06087]
* Cldn15 (130871867): claudin [K06087]
* Cldn14 (130871954): claudin [K06087]
* Cldn16 (130872159): claudin [K06087]
* Cldn8 (130872188): claudin [K06087]
* Cldn17 (130872200): claudin [K06087]
* Cldn18 (130872975): claudin [K06087]
* Cldn25 (130873724): claudin [K06087]
* Cldn7 (130878111): claudin [K06087]
* Cldn9 (130878300): claudin [K06087]
* Cldn6 (130878354): claudin [K06087]
* Cldn19 (130884142): claudin [K06087]
* Cldn10 (130885335): claudin [K06087]
* Ocln (130887635): occludin [K06088]
* F11r (130874577): junctional adhesion molecule 1 [K06089]
* Vasp (130870464): vasodilator-stimulated phosphoprotein [K06274]
* Itgam (130880284): integrin alpha M [K06461]
* Itgb2 (130862370): integrin beta 2 [K06464]
* Itga4 (130864706): integrin alpha 4 [K06483]
* Thy1 (130873910): Thy-1 cell surface antigen [K06514]
* Cd99l2 (130867990): CD99 antigen [K06520]
* Cd99 (130869236): CD99 antigen [K06520]
* Cdh5 (130864014): cadherin 5, type 2, VE-cadherin [K06533]
* Jam2 (130871830): junctional adhesion molecule 2 [K06735]
* Jam3 (130872461): junctional adhesion molecule 3 [K06785]
* Esam (130872386): endothelial cell adhesion molecule [K06787]
* Ptpn11 (130871063): tyrosine-protein phosphatase non-receptor type 11 [K07293; EC 3.1.3.48]
* Itk (130877481): IL2-inducible T-cell kinase [K07363; EC 2.7.10.2]
* Rap1b (130866578): Ras-related protein Rap-1B [K07836]
* Rac2 (130888627): Ras-related C3 botulinum toxin substrate 2 [K07860]
* Rhoh (130876031): Ras homolog gene family, member H [K07873]
* Ezr (130870101): ezrin [K08007]
* 130863597: cytochrome b-245, alpha polypeptide [K08009]
* Ncf2 (130874509): neutrophil cytosolic factor 2 [K08010]
* Ncf4 (130888783): neutrophil cytosolic factor 4 [K08012]
* Sipa1 (130880226): signal-induced proliferation-associated gene 1 [K08013]
* Rapgef3 (130889123): Rap guanine nucleotide exchange factor 3 [K08014]
* Rassf5 (130874919): Ras association domain-containing protein 5 [K08015]
* Txk (130875847): tyrosine-protein kinase TXK [K08016; EC 2.7.10.2]
* Cxcl12 (130877419): C-X-C motif chemokine 12 [K10031]
* Myl2 (130871597): myosin regulatory light chain 2 [K10351]
* Myl7 (130876053): myosin regulatory light chain 7 [K12754]
* Myl9 (130881318): myosin regulatory light chain 9 [K12755]
* Myl10 (130871806): myosin regulatory light chain 10 [K12756]
* 130885858: myosin regulatory light polypeptide 9-like [K12757]
* Myl11 (130879682): fast skeletal myosin light chain 2 [K12758]
* Arhgap5 (130882309): Rho GTPase-activating protein 5 [K13709]
* Rock2 (130887689): Rho-associated protein kinase 2 [K17388; EC 2.7.11.39]
* Prkcb (130879156): classical protein kinase C beta type [K19662; EC 2.7.11.13]
* Prkcg (130869888): classical protein kinase C gamma type [K19663; EC 2.7.11.13]
* Cybb (130868159): NADPH oxidase 2 [K21421; EC 1.-.-.-]
